Propanoate degradation in Planosporangium flavigriseum

Class: Organic acid metabolism. Proteins placed by automatic annotation (unreviewed entries).

Member: aconitate hydratase (EC 4.2.1.3). Genes: Pfl04_16940 (A0A8J3LY80)
  citrate = D-threo-isocitrate [RHEA:10336]
Member: 3-isopropylmalate dehydratase (EC 4.2.1.33). Genes: leuC (Pfl04_14590, A0A8J3LLS4)
  (2R,3S)-3-isopropylmalate = (2S)-2-isopropylmalate [RHEA:32287]
